Organism: Azorhizobium caulinodans ORS 571. Proteins placed by automatic annotation (unreviewed entries).

Sub-pathway: N(2)-acetyl-L-ornithine from L-glutamate
Step 1 of 4: amino-acid N-acetyltransferase (EC 2.3.1.1); glutamate N-acetyltransferase (EC 2.3.1.35). Genes: argJ (AZC_0314, A8IJJ2)
  L-glutamate + acetyl-CoA = N-acetyl-L-glutamate + CoA + H(+) [RHEA:24292]
  N(2)-acetyl-L-ornithine + L-glutamate = N-acetyl-L-glutamate + L-ornithine [RHEA:15349]
Step 3 of 4: N-acetyl-gamma-glutamyl-phosphate reductase (EC 1.2.1.38). Genes: argC (AZC_1008, A8HV43), argC (AZC_2511, A8IAI1)
  N-acetyl-L-glutamate 5-semialdehyde + phosphate + NADP(+) = N-acetyl-L-glutamyl 5-phosphate + NADPH + H(+) [RHEA:21588]
Step 4 of 4: acetylornithine transaminase (EC 2.6.1.11). Genes: argD (AZC_4028, A8ILF9)
  N(2)-acetyl-L-ornithine + 2-oxoglutarate = N-acetyl-L-glutamate 5-semialdehyde + L-glutamate [RHEA:18049]

Sub-pathway: carbamoyl phosphate from bicarbonate
Step 1 of 1: carbamoyl-phosphate synthase (glutamine-hydrolyzing) (EC 6.3.5.5). Genes: carA (AZC_3638, A8IFQ0)
  hydrogencarbonate + L-glutamine + 2 ATP + H2O = carbamoyl phosphate + L-glutamate + 2 ADP + phosphate + 2 H(+) [RHEA:18633]
  L-glutamine + H2O = L-glutamate + NH4(+) [RHEA:15889]
Step 1 of 1: carbamoyl-phosphate synthase (glutamine-hydrolyzing) (EC 6.3.5.5); carbamoyl-phosphate synthase (ammonia) (EC 6.3.4.16). Genes: carB (AZC_1145, A8HR92)
  hydrogencarbonate + L-glutamine + 2 ATP + H2O = carbamoyl phosphate + L-glutamate + 2 ADP + phosphate + 2 H(+) [RHEA:18633]
  hydrogencarbonate + NH4(+) + 2 ATP = carbamoyl phosphate + 2 ADP + phosphate + 2 H(+) [RHEA:18029]

Sub-pathway: L-arginine from L-ornithine and carbamoyl phosphate
Step 1 of 3: ornithine carbamoyltransferase (EC 2.1.3.3). Genes: argF (AZC_4027, A8ILF6)
  carbamoyl phosphate + L-ornithine = L-citrulline + phosphate + H(+) [RHEA:19513]
Step 3 of 3: argininosuccinate lyase (EC 4.3.2.1). Genes: argH (AZC_4662, A8I039), AZC_3037 (A8IE51), argH (AZC_3873, A8IK84)
  2-(N(omega)-L-arginino)succinate = fumarate + L-arginine [RHEA:24020]

Pathway: L-arginine biosynthesis (amino-acid biosynthesis) in Azorhizobium caulinodans ORS 571.
